Protein ubiquitination in Colletotrichum tofieldiae

Class: Protein modification. Proteins placed by automatic annotation (unreviewed entries).

Other members. Genes: CT0861_03633 (A0A161VQB9), CT0861_09351 (A0A161WFF0), CT0861_02160 (A0A161Y4N1), CT0861_07079 (A0A166LPV4), CT0861_01890 (A0A166MPK3), CT0861_01377 (A0A166NNC1), CT0861_12514 (A0A166PJL2), CT0861_04191 (A0A166QC89), CT0861_07046 (A0A166S6R1), CT0861_09936 (A0A166T5G8), CT0861_12053 (A0A166TUU0), CT0861_05782 (A0A166WAM6), CT0861_01652 (A0A166WSE4), CT0861_11347 (A0A166X808), CT0861_05145 (A0A166XU71), CT0861_04647 (A0A166XY53), CT0861_07636 (A0A166XZJ1), CT0861_07826 (A0A166Z0K2)
